# Phenylalanine, tyrosine and tryptophan biosynthesis - Mycobacterium adipatum
KEGG pathway madi00400
Organism: Mycobacterium adipatum (Prokaryotes > Bacteria > Actinomycetota > Mycobacterium)
Projected from a reference pathway through KEGG orthologs, so not all of it need apply to this organism.
Only part of this genome's gene assignments is listed here.
Class: Metabolism > Amino acid metabolism

[Shikimate pathway, phosphoenolpyruvate + erythrose-4P => chorismate (module M00022, complete in this genome)]
1) Phosphoenolpyruvate + D-Erythrose 4-phosphate => 2-Dehydro-3-deoxy-D-arabino-heptonate 7-phosphate. Phosphoenolpyruvate + D-Erythrose 4-phosphate + H2O <=> 2-Dehydro-3-deoxy-D-arabino-heptonate 7-phosphate + Orthophosphate (R01826, EC 2.5.1.54). Catalysed by 3-deoxy-7-phosphoheptulonate synthase: A7U43_13705, A7U43_18440.
2) 2-Dehydro-3-deoxy-D-arabino-heptonate 7-phosphate => 3-Dehydroquinate. 2-Dehydro-3-deoxy-D-arabino-heptonate 7-phosphate <=> 3-Dehydroquinate + Orthophosphate (R03083, EC 4.2.3.4). Catalysed by 3-dehydroquinate synthase: A7U43_17845.
3) 3-Dehydroquinate <=> 3-Dehydroshikimate. 3-Dehydroquinate <=> 3-Dehydroshikimate + H2O (R03084, EC 4.2.1.10). Catalysed by 3-dehydroquinate dehydratase II: A7U43_22815.
4) 3-Dehydroshikimate <=> Shikimate. Shikimate + NADP+ <=> 3-Dehydroshikimate + NADPH + H+ (R02413, EC 1.1.1.25). Catalysed by shikimate dehydrogenase: A7U43_24170.
5) Shikimate => Shikimate 3-phosphate. ATP + Shikimate <=> ADP + Shikimate 3-phosphate (R02412, EC 2.7.1.71). Catalysed by shikimate kinase: A7U43_17850.
6) Shikimate 3-phosphate <=> 5-O-(1-Carboxyvinyl)-3-phosphoshikimate. Phosphoenolpyruvate + Shikimate 3-phosphate <=> Orthophosphate + 5-O-(1-Carboxyvinyl)-3-phosphoshikimate (R03460, EC 2.5.1.19). Catalysed by 3-phosphoshikimate 1-carboxyvinyltransferase: A7U43_22910.
7) 5-O-(1-Carboxyvinyl)-3-phosphoshikimate => Chorismate. 5-O-(1-Carboxyvinyl)-3-phosphoshikimate <=> Chorismate + Orthophosphate (R01714, EC 4.2.3.5). Catalysed by chorismate synthase: A7U43_17855.

[Tryptophan biosynthesis, chorismate => tryptophan (module M00023, partly present)]
1) Chorismate => Anthranilate. Chorismate + Ammonia <=> Anthranilate + Pyruvate + H2O (R00985, EC 4.1.3.27). Catalysed by anthranilate synthase component I: A7U43_16965. Alternatively: Chorismate + L-Glutamine <=> Anthranilate + Pyruvate + L-Glutamate (R00986, EC 4.1.3.27). Catalysed by anthranilate synthase component I: A7U43_16965.
2) Anthranilate <=> N-(5-Phospho-D-ribosyl)anthranilate. N-(5-Phospho-D-ribosyl)anthranilate + Diphosphate <=> Anthranilate + 5-Phospho-alpha-D-ribose 1-diphosphate (R01073, EC 2.4.2.18). Catalysed by anthranilate phosphoribosyltransferase: A7U43_13630.
3) N-(5-Phospho-D-ribosyl)anthranilate <=> 1-(2-Carboxyphenylamino)-1-deoxy-D-ribulose 5-phosphate (R03509, EC 5.3.1.24). Catalysed by phosphoribosyl isomerase A: A7U43_17005.
4) 1-(2-Carboxyphenylamino)-1-deoxy-D-ribulose 5-phosphate <=> Indoleglycerol phosphate. 1-(2-Carboxyphenylamino)-1-deoxy-D-ribulose 5-phosphate <=> Indoleglycerol phosphate + CO2 + H2O (R03508, EC 4.1.1.48). Catalysed by indole-3-glycerol phosphate synthase: A7U43_16955.
5) Indoleglycerol phosphate <=> L-Tryptophan. L-Serine + Indoleglycerol phosphate <=> L-Tryptophan + D-Glyceraldehyde 3-phosphate + H2O (R02722, EC 4.2.1.20). Catalysed by tryptophan synthase alpha chain: A7U43_16945; tryptophan synthase beta chain: A7U43_16950.

[Phenylalanine biosynthesis, chorismate => phenylpyruvate => phenylalanine (module M00024, partly present)]
1) Chorismate <=> Prephenate (R01715, EC 5.4.99.5). Catalysed by chorismate mutase: A7U43_21545, A7U43_24475.
2) Prephenate => Phenylpyruvate. Prephenate <=> Phenylpyruvate + H2O + CO2 (R01373, EC 4.2.1.51). Catalysed by prephenate dehydratase: A7U43_04680.
3) Phenylpyruvate <=> L-Phenylalanine. L-Phenylalanine + 2-Oxoglutarate <=> Phenylpyruvate + L-Glutamate (R00694, EC 2.6.1.9). Catalysed by histidinol-phosphate aminotransferase: A7U43_04985, A7U43_13335, A7U43_17020.

[Tyrosine biosynthesis, chorismate => HPP => tyrosine (module M00025, partly present)]
1) Chorismate <=> Prephenate. Reaction R01715 (A7U43_21545, A7U43_24475), as in step 1 of module M00024.
2) Prephenate <=> 3-(4-Hydroxyphenyl)pyruvate. Prephenate + NAD+ <=> 3-(4-Hydroxyphenyl)pyruvate + CO2 + NADH + H+ (R01728, EC 1.3.1.12). Catalysed by prephenate dehydrogenase: A7U43_05070.
3) 3-(4-Hydroxyphenyl)pyruvate <=> L-Tyrosine. L-Tyrosine + 2-Oxoglutarate <=> 3-(4-Hydroxyphenyl)pyruvate + L-Glutamate (R00734, EC 2.6.1.9). Catalysed by histidinol-phosphate aminotransferase: A7U43_04985, A7U43_13335, A7U43_17020.

[Further reactions]
* L-Arogenate => L-Phenylalanine. L-Arogenate <=> L-Phenylalanine + H2O + CO2 (R00691, EC 4.2.1.51). Catalysed by prephenate dehydratase: A7U43_04680.
* Indoleglycerol phosphate <=> Indole. Indoleglycerol phosphate <=> Indole + D-Glyceraldehyde 3-phosphate (R02340, EC 4.2.1.20). Catalysed by tryptophan synthase alpha chain: A7U43_16945; tryptophan synthase beta chain: A7U43_16950.
* Indole => L-Tryptophan. L-Serine + Indole <=> L-Tryptophan + H2O (R00674, EC 4.2.1.20). Catalysed by tryptophan synthase alpha chain: A7U43_16945; tryptophan synthase beta chain: A7U43_16950.

[Modules complete in this genome]
* Shikimate pathway, phosphoenolpyruvate + erythrose-4P => chorismate (M00022)
